Glycolysis / Gluconeogenesis in Naumovozyma dairenensis (strain ATCC 10597 / BCRC 20456 / CBS 421 / NBRC 0211 / NRRL Y-12639)
Subsystem of Path2Models BMID000000142066, a genome-scale metabolic model of Naumovozyma dairenensis (strain ATCC 10597 / BCRC 20456 / CBS 421 / NBRC 0211 / NRRL Y-12639). It holds 40 reactions and 43 genes.
The model assigns no subsystems; reactions are grouped by the KEGG pathway of their KEGG reaction, so a group may be only a fragment of its pathway. Arrows are two-way because the pipeline did not curate directions.

reaction | equation | compartment | EC | gene rule | PMID
MNXR2184_i: D-fructose-1,6-bisphosphate D-glyceraldehyde-3-phosphate-lyase (glycerone-phosphate-forming) | D-fructofuranose 1,6-bisphosphate(4-) <-> D-glyceraldehyde 3-phosphate + glycerone phosphate | intracellular | 4.1.2.13 | FBA1 | -
MNXR2549_i: D-glyceraldehyde-3-phosphate:NAD+ oxidoreductase (phosphorylating) | H(+) + NADH(2-) + 3-phosphonato-D-glyceroyl phosphate(4-) <-> D-glyceraldehyde 3-phosphate + NAD(+) + phosphate | intracellular | 1.2.1.12, 1.2.1.13, 1.2.1.59 | NDAI0C02940 or TDH3 | -
MNXR5115_i: D-glyceraldehyde-3-phosphate aldose-ketose-isomerase | glycerone phosphate <-> D-glyceraldehyde 3-phosphate | intracellular | 5.3.1.1 | TPI1 | -
MNXR2550_i: D-glyceraldehyde-3-phosphate:NADP+ oxidoreductase (phosphorylating) | H(+) + 3-phosphonato-D-glyceroyl phosphate(4-) + NADPH <-> NADP(+) + D-glyceraldehyde 3-phosphate + phosphate | intracellular | 1.2.1.13, 1.2.1.59 | NDAI0C02940 or TDH3 | -
MNXR658_i: Acetaldehyde:NADP+ oxidoreductase | H2O + NADP(+) + acetaldehyde <-> 2 H(+) + acetate + NADPH | intracellular | 1.2.1.3, 1.2.1.4, 1.2.1.5 | ALD4 or ALD6 or ALD5 | -
MNXR657_i: Acetaldehyde:NAD+ oxidoreductase | H2O + acetaldehyde + NAD(+) <-> 2 H(+) + NADH(2-) + acetate | intracellular | 1.17.1.4, 1.2.1.18, 1.2.1.19, 1.2.1.21, 1.2.1.22, 1.2.1.24, 1.2.1.28, 1.2.1.3, 1.2.1.31, 1.2.1.32, 1.2.1.36, 1.2.1.39, 1.2.1.41, 1.2.1.46, 1.2.1.47, 1.2.1.48, 1.2.1.5, 1.2.1.69, 1.2.1.8, 1.5.1.12 | ALD4 or ALD6 or ALD5 | -
MNXR453_i: Acetate:CoA ligase (AMP-forming) | diphosphate(3-) + AMP + acetyl-CoA(4-) <-> CoA + acetate + ATP | intracellular | 6.2.1.1 | NDAI0A01240 or ACS1 | -
MNXR9724_i: Acetate:CoA ligase (ADP-forming) | CoA + acetate + ATP <-> acetyl-CoA(4-) + ADP + phosphate | intracellular | 6.2.1.13 | NDAI0A01240 or ACS1 | -
MNXR15075_i: acetyl-CoA:enzyme N6-(dihydrolipoyl)lysine S-acetyltransferase | dihydrolipoylprotein + acetyl-CoA(4-) <-> CoA + [Dihydrolipoyllysine-residue acetyltransferase] S-acetyldihydrolipoyllysine | intracellular | 2.3.1.12 | LAT1 or PDA1 or LPD1 or PDB1 | -
MNXR59470_i: R03270 | H(+) + [Dihydrolipoyllysine-residue acetyltransferase] S-acetyldihydrolipoyllysine + Thiamine diphosphate <-> 2-Hydroxyethyl-ThPP + Enzyme N6-(lipoyl)lysine | intracellular | 1.2.4.1 | PDA1 or PDB1 or LPD1 or LAT1 | -
MNXR59103_i: pyruvate:thiamin diphosphate acetaldehydetransferase (decarboxylating) | H(+) + H(+) + pyruvate + Thiamine diphosphate <-> CO(2) + 2-Hydroxyethyl-ThPP | intracellular | 1.2.4.1, 2.2.1.6, 4.1.1.1 | PDA1 or PDB1 or ILV6 or NDAI0H02380 or LPD1 or LAT1 | -
MNXR4383_i: ATP:oxaloacetate carboxy-lyase (transphosphorylating;phosphoenolpyruvate-forming) | CO(2) + ADP + phosphoenolpyruvate <-> ATP + oxaloacetate | intracellular | 4.1.1.49 | PCK1 | -
MNXR55831_i: GTP:oxaloacetate carboxy-lyase (adding GTP;phosphoenolpyruvate-forming) | H(+) + oxaloacetate + GTP <-> CO(2) + GDP(2-) + phosphoenolpyruvate | intracellular | 4.1.1.32 | PCK1 | -
MNXR56605_i: pyruvate:ferredoxin 2-oxidoreductase (CoA-acetylating) | H(+) + CO(2) + reduced ferredoxin + acetyl-CoA(4-) <-> CoA + oxidized ferredoxin + pyruvate | intracellular | 1.2.7.-, 1.2.7.1 | PDA1 or LPD1 or PDB1 or LAT1 | -
MNXR4545_i: ATP:pyruvate 2-O-phosphotransferase | pyruvate + ATP <-> H(+) + ADP + phosphoenolpyruvate | intracellular | 2.7.1.40 | PYK2 or CDC19 or YNK1 | -
MNXR1898_i: 2-phospho-D-glycerate hydro-lyase (phosphoenolpyruvate-forming) | H2O + phosphoenolpyruvate <-> 2-phospho-D-glycerate | intracellular | 4.2.1.11 | ENO2 | -
MNXR4195_i: 2-Phospho-D-glycerate 2,3-phosphomutase | 3-phospho-D-glycerate <-> 2-phospho-D-glycerate | intracellular | 5.4.2.1, 5.4.2.4 | SHB17 or GPM1 or NDAI0E00790 or NDAI0G02990 | -
MNXR57656_i: ITP:oxaloacetate carboxy-lyase (adding ITP; phosphoenolpyruvate-forming) | H(+) + CO(2) + phosphoenolpyruvate + IDP <-> ITP(3-) + oxaloacetate | intracellular | 4.1.1.32, 4.1.1.49 | PCK1 | -
MNXR3215_i: (S)-Lactate:NAD+ oxidoreductase | H(+) + NADH(2-) + pyruvate <-> (S)-lactate + NAD(+) | intracellular | 1.1.1.27 | NDAI0D04710 | -
MNXR648_i: ethanol:NAD+ oxidoreductase | H(+) + NADH(2-) + acetaldehyde <-> ethanol + NAD(+) | intracellular | 1.1.1.1, 1.1.1.6, 1.1.1.71, 1.1.1.78 | SFA1 or ADH5 or ADH3 | -
MNXR649_i: Ethanol:NADP+ oxidoreductase | H(+) + NADPH + acetaldehyde <-> ethanol + NADP(+) | intracellular | 1.1.1.1, 1.1.1.184, 1.1.1.191, 1.1.1.2, 1.1.1.21, 1.1.1.215, 1.1.1.263, 1.1.1.265, 1.1.1.283, 1.1.1.71, 1.1.1.72, 1.1.1.79, 1.1.1.91 | SFA1 or ADH5 or ADH3 | -
MNXR59803_i: ethanol:cytochrome c oxidoreductase | 2 H(+) + 2 ferrocytochrome c + acetaldehyde <-> 2 ferricytochrome c + ethanol | intracellular | 1.1.2.8 | SFA1 or ADH5 or ADH3 | -
MNXR61040_i: ethanol:cytochrome c oxidoreductase | 2 H(+) + 2 a reduced cytochrome cL + acetaldehyde <-> ethanol + 2 Cytochrome cL | intracellular | 1.1.2.7 | SFA1 or ADH5 or ADH3 | -
MNXR60456_i: enzyme N6-(dihydrolipoyl)lysine:NAD+ oxidoreductase | H(+) + NADH(2-) + Enzyme N6-(lipoyl)lysine <-> dihydrolipoylprotein + NAD(+) | intracellular | 1.8.1.4 | LPD1 or KGD1 or KGD2 or PDA1 or PDB1 or LAT1 | -
MNXR39694_i: ATP:D-fructose-6-phosphate 1-phosphotransferase | H(+) + D-fructofuranose 1,6-bisphosphate(4-) + ADP <-> ATP + beta-D-fructofuranose 6-phosphate(2-) | intracellular | 2.7.1.11 | PFK1 or PFK2 or FBP1 | -
MNXR39683_i: D-Fructose-1,6-bisphosphate 1-phosphohydrolase | H2O + D-fructofuranose 1,6-bisphosphate(4-) <-> beta-D-fructofuranose 6-phosphate(2-) + phosphate | intracellular | 3.1.3.11 | FBP1 or PFK1 or PFK2 | -
MNXR35757_i: alpha-D-Glucose 6-phosphate ketol-isomerase | beta-D-fructofuranose 6-phosphate(2-) <-> alpha-D-glucose 6-phosphate(2-) | intracellular | 5.3.1.9 | PGI1 | -
MNXR34277_i: alpha-D-Glucose 1-phosphate 1,6-phosphomutase | alpha-D-glucose 6-phosphate(2-) <-> alpha-D-glucose 1-phosphate(2-) | intracellular | 5.4.2.10, 5.4.2.2, 5.4.2.5, 5.4.2.6, 5.4.2.8 | PGM2 or PRM15 | -
MNXR6501_i: alpha-D-Glucose 6-phosphate ketol-isomerase | alpha-D-glucose 6-phosphate(2-) <-> beta-D-glucose 6-phosphate(2-) | intracellular | 5.1.3.15, 5.3.1.9 | PGI1 or NDAI0H02300 | -
MNXR31472_i: D-glucose-6-phosphate aldose-ketose-isomerase | beta-D-fructofuranose 6-phosphate(2-) <-> beta-D-glucose 6-phosphate(2-) | intracellular | 5.3.1.9 | PGI1 | -
MNXR5673_i: ATP:beta-D-glucose 6-phosphotransferase | H(+) + beta-D-glucose 6-phosphate(2-) + ADP <-> beta-D-glucose + ATP | intracellular | 2.7.1.1, 2.7.1.2 | GLK1 or NDAI0B06350 or HXK2 or NGK1 | -
MNXR6549_i: D-glucose 1-epimerase | beta-D-glucose <-> alpha-D-glucose | intracellular | 5.1.3.3 | GAL10 | -
MNXR14890_i: ATP:alpha-D-glucose 6-phosphotransferase | H(+) + alpha-D-glucose 6-phosphate(2-) + ADP <-> ATP + alpha-D-glucose | intracellular | 2.7.1.1, 2.7.1.2 | GLK1 or NDAI0B06350 or HXK2 or NGK1 | -
MNXR14892_i: alpha-D-Glucose 6-phosphate phosphohydrolase | H2O + alpha-D-glucose 6-phosphate(2-) <-> phosphate + alpha-D-glucose | intracellular | 3.1.3.9 | GLK1 or NDAI0B06350 or HXK2 or NGK1 | -
MNXR14977_i: Polyphosphate:D-glucose 6-phosphotransferase | an oligophosphate + alpha-D-glucose <-> an oligophosphate + alpha-D-glucose 6-phosphate(2-) | intracellular | 2.7.1.63 | GLK1 or NDAI0B06350 or HXK2 or NGK1 | -
MNXR14975_i: Polyphosphate:D-glucose 6-phosphotransferase | beta-D-glucose + an oligophosphate <-> an oligophosphate + beta-D-glucose 6-phosphate(2-) | intracellular | 2.7.1.63 | GLK1 or NDAI0B06350 or HXK2 or NGK1 | -
MNXR18585_i: ADP:D-glucose 6-phosphotransferase | H(+) + AMP + beta-D-glucose 6-phosphate(2-) <-> beta-D-glucose + ADP | intracellular | 2.7.1.147 | GLK1 or NDAI0B06350 or HXK2 or NGK1 | -
MNXR18584_i: ADP:D-glucose 6-phosphotransferase | H(+) + AMP + alpha-D-glucose 6-phosphate(2-) <-> ADP + alpha-D-glucose | intracellular | 2.7.1.147 | GLK1 or NDAI0B06350 or HXK2 or NGK1 | -
MNXR39702_i: ADP:D-fructose-6-phosphate 1-phosphotransferase | H(+) + AMP + D-fructofuranose 1,6-bisphosphate(4-) <-> ADP + beta-D-fructofuranose 6-phosphate(2-) | intracellular | 2.7.1.146 | PFK1 or PFK2 or FBP1 | -
MNXR4189_i: ATP:3-phospho-D-glycerate 1-phosphotransferase | 3-phosphonato-D-glyceroyl phosphate(4-) + ADP <-> 3-phospho-D-glycerate + ATP | intracellular | 2.7.2.3 | PGK1 | -

Genes: FBA1, ALD4, ALD6, ALD5, SFA1, ADH5, ADH3, PDA1, PDB1, ILV6, NDAI0H02380, LPD1, LAT1, PYK2, CDC19, YNK1, ENO2, SHB17, GPM1, NDAI0E00790, NDAI0G02990, NDAI0C02940, TDH3, TPI1, PFK1, PFK2, FBP1, PGI1, PGM2, PRM15, GLK1, NDAI0B06350, HXK2, NGK1, NDAI0H02300, GAL10, KGD1, KGD2, PGK1, PCK1, NDAI0A01240, ACS1, NDAI0D04710